# Two-component system - Ruminococcus lactaris
KEGG pathway rlr02020
Organism: Ruminococcus lactaris (Prokaryotes > Bacteria > Clostridia > Mediterraneibacter)
Genes are placed on KEGG's reference pathway by orthology. The organism may not use every step.
Class: Environmental Information Processing > Signal transduction

## Interactions and regulation (reference wiring, genes placed by orthology)
* Bacitracin is linked to NQ541_09290 [braD] (relation type not given).
* NQ541_09300 [braR] induces expression of NQ541_09290 [braD].
* NQ541_11655 [nisK] activates NQ541_11660 [nisR] by phosphorylation.
* NQ541_11660 [nisR] induces expression of NQ541_11655 [nisK], NQ541_11660 [nisR], NQ541_11675 [nisF], NQ541_11670 [nisE] and NQ541_11665 [nisG].

## Genes
* NQ541_02810: response regulator transcription factor [K07658]
* NQ541_02785: substrate-binding domain-containing protein [K02040]
* NQ541_10800: response regulator [K07667]
* NQ541_09415: response regulator transcription factor [K07775]
* dnaA (NQ541_00005): chromosomal replication initiator protein DnaA [K02313]
* NQ541_09290: ABC transporter ATP-binding protein [K19083]
* NQ541_09300: response regulator transcription factor [K19082]
* NQ541_11655: HAMP domain-containing histidine kinase [K20487; EC 2.7.13.3]
* NQ541_11660: response regulator transcription factor [K20488]
* NQ541_11675: lantibiotic protection ABC transporter ATP-binding protein [K20490]
* NQ541_11670: lantibiotic immunity ABC transporter MutE/EpiE family permease subunit [K20491]
* NQ541_11665: lantibiotic immunity ABC transporter MutG family permease subunit [K20492]
* spo0A (NQ541_05170): sporulation transcription factor Spo0A [K07699]
* NQ541_04325: NADP-dependent malic enzyme [K00027; EC 1.1.1.38]
* NQ541_00050: ATPase, T2SS/T4P/T4SS family [K02283; EC 7.4.2.8]
* NQ541_09255: P-II family nitrogen regulator [K04751]
* NQ541_01345: glutamine synthetase III [K01915; EC 6.3.1.2]
* NQ541_01670: glutamine synthetase family protein [K01915; EC 6.3.1.2]
* NQ541_05840: low molecular weight phosphotyrosine protein phosphatase [K25307; EC 3.1.3.48]
* wecB (NQ541_07610): UDP-N-acetylglucosamine 2-epimerase (non-hydrolyzing) [K01791; EC 5.1.3.14]
